# RNA processing > pre-mRNA splicing > U2-type-intron-specific major spliceosome > U2 small nuclear ribonucleoprotein particle (snRNP) > pre-mRNA splicing factor (SFPS/DRT111)

Organism: Glycine max
Source: MapMan bin assignment (PLAZA 5.0)

Genes assigned to this bin (2):
- LOC100800998 (DNA-damage-repair/toleration protein DRT111, chloroplastic)
- LOC100805487 (DNA-damage-repair/toleration protein DRT111, chloroplastic)

Identifier: 16.2.1.2.8
Parent bin: RNA processing > pre-mRNA splicing > U2-type-intron-specific major spliceosome > U2 small nuclear ribonucleoprotein particle (snRNP)
